L-phenylalanine degradation in Otus sunia

Class: Amino-acid degradation. Proteins placed by automatic annotation (unreviewed entries).

Sub-pathway: acetoacetate and fumarate from L-phenylalanine
Step 1 of 6: phenylalanine 4-monooxygenase (EC 1.14.16.1). Genes: ENSOSUG00000004960.1 (A0A8C8AI00)
  (6R)-L-erythro-5,6,7,8-tetrahydrobiopterin + L-phenylalanine + O2 = (4aS,6R)-4a-hydroxy-L-erythro-5,6,7,8-tetrahydrobiopterin + L-tyrosine [RHEA:20273]
Step 2 of 6: tyrosine transaminase (EC 2.6.1.5); aromatic-amino-acid transaminase (EC 2.6.1.57). Genes: ENSOSUG00000002959.1 (A0A8C8AGQ3)
  L-tyrosine + 2-oxoglutarate = 3-(4-hydroxyphenyl)pyruvate + L-glutamate [RHEA:15093]
Step 4 of 6: homogentisate 1,2-dioxygenase (EC 1.13.11.5). Genes: ENSOSUG00000007776.1 (A0A8C8AWQ3)
  homogentisate + O2 = 4-maleylacetoacetate + H(+) [RHEA:15449]
Step 5 of 6: maleylacetoacetate isomerase (EC 5.2.1.2); glutathione transferase (EC 2.5.1.18). Genes: ENSOSUG00000007660.1 (A0A8C8E9T0)
  4-maleylacetoacetate = 4-fumarylacetoacetate [RHEA:14817]
  RX + glutathione = an S-substituted glutathione + a halide anion + H(+) [RHEA:16437]
Step 6 of 6: fumarylacetoacetase (EC 3.7.1.2). Genes: ENSOSUG00000005204.1 (A0A8C8E851)
  4-fumarylacetoacetate + H2O = acetoacetate + fumarate + H(+) [RHEA:10244]

Not placed at a step:
Other members. Genes: ENSOSUG00000007776.1 (A0A8C8B040)
